Organism: Manihot esculenta
Source: MapMan bin assignment (MapMan store resource 540)

Genes assigned to this bin (14):
- LOC110609049 (phospholipid-transporting ATPase 3)
- manes.07g048700
- LOC110629684 (phospholipid-transporting ATPase 2)
- LOC110615209 (phospholipid-transporting ATPase 3)
- LOC110605441 (probable phospholipid-transporting ATPase 8)
- LOC110624732 (phospholipid-transporting ATPase 1)
- LOC110616164 (putative phospholipid-transporting ATPase 9)
- LOC110619996 (phospholipid-transporting ATPase 1)
- LOC110613413 (probable phospholipid-transporting ATPase 4)
- LOC110599634 (putative phospholipid-transporting ATPase 9)
- LOC110623425 (phospholipid-transporting ATPase 1)
- LOC110625859 (probable phospholipid-transporting ATPase 4)
- LOC110604058 (probable phospholipid-transporting ATPase 5)
- LOC110624802 (putative phospholipid-transporting ATPase 9)

MapMan bin: Lipid metabolism > lipid trafficking > endoplasmic reticulum-plastid lipid transfer > phospholipid transverse translocation > ALA-ALIS flippase complex > P4-type ATPase component ALA
Identifier: 5.7.3.1.1.1
Parent bin: Lipid metabolism > lipid trafficking > endoplasmic reticulum-plastid lipid transfer > phospholipid transverse translocation > ALA-ALIS flippase complex
